Pyridoxal 5'-phosphate salvage in Pseudosulfitobacter pseudonitzschiae

Class: Cofactor metabolism. Proteins placed by automatic annotation (unreviewed entries).

Sub-pathway: pyridoxal 5'-phosphate from pyridoxine 5'-phosphate
Step 1 of 1: pyridoxal 5'-phosphate synthase (EC 1.4.3.5). Genes: pdxH (SUH3_02595, A0A073JJI6), pdxH (SULPSESMR1_01769, A0A221K177)
  pyridoxine 5'-phosphate + O2 = pyridoxal 5'-phosphate + H2O2 [RHEA:15149]
  pyridoxamine 5'-phosphate + O2 + H2O = pyridoxal 5'-phosphate + H2O2 + NH4(+) [RHEA:15817]
